Carbohydrate-active enzymes of one genome, by CAZy family (locus or protein name [GenBank protein]).
Glycoside Hydrolases (GH) in 44 proteins; GlycosylTransferases (GT) in 43 proteins; Carbohydrate Esterases (CE) in 5 proteins; Carbohydrate-Binding Modules (CBM) in 8 proteins

GH1 (4): RG32_23945 [APJ94094.1]; RG32_22955 [APJ94087.1]; RG32_04370 [APJ90213.1]; RG32_16560 [APJ92422.1]
GH2 (3): RG32_00890 (EbgA) [APJ89564.1]; RG32_10455 (LacZ) [APJ91308.1]; RG32_17180 [APJ92537.1]
GH3 (2): RG32_19935 [APJ93035.1]; RG32_14610 [APJ92056.1]
GH4 (2): RG32_06730 [APJ90640.1]; RG32_17790 [APJ92650.1]
GH8 (1): RG32_03125 [APJ89981.1]
GH13 (4): RG32_18810 [APJ92838.1]; RG32_03380 (MalS) [APJ90028.1]; RG32_07355 [APJ90755.1]; RG32_15585 [APJ92237.1]
GH23 (4): RG32_08360 [APJ90933.1]; RG32_14955 (EmtA) [APJ92121.1]; RG32_22030 [APJ93432.1]; RG32_24310 (MltC) [APJ93845.1]
GH23+CBM50+CBM50 (1): RG32_09655 (MltD) [APJ91168.1]
GH24 (1): RG32_16840 [APJ92472.1]
GH31 (2): RG32_03795 [APJ90111.1]; RG32_05175 [APJ90355.1]
GH37 (2): RG32_14975 (TreA) [APJ92124.1]; RG32_03060 (TreF) [APJ89971.1]
GH38 (1): RG32_12200 [APJ91635.1]
GH63 (1): RG32_00910 [APJ89568.1]
GH65 (1): RG32_15620 [APJ92244.1]
GH73 (2): RG32_14480 (FlgJ) [APJ92031.1]; RG32_03375 [APJ90027.1]
GH77 (1): RG32_02535 (MalQ) [APJ89870.1]
GH102 (1): RG32_23445 (MltA) [APJ93689.1]
GH103 (1): RG32_22880 [APJ93580.1]
GH104 (2): RG32_05510 [APJ90419.1]; RG32_22210 [APJ93466.1]
GH186 (2): RG32_14315 (MdoG) [APJ91999.1]; RG32_16000 (MdoD) [APJ92317.1]
GHnc (3): RG32_07720 [APJ90816.1]; RG32_23655 (fragment) [APJ93728.1]; RG32_14560 [APJ92046.1]
GT2 (10): RG32_00050 [APJ89402.1]; RG32_20555 [APJ93155.1]; RG32_03605 [APJ90073.1]; RG32_14320 [APJ94019.1]; RG32_19350 [APJ92930.1]; RG32_10535 [APJ91322.1]; RG32_03640 [APJ90080.1]; RG32_03135 (BcsA) [APJ89983.1]; RG32_19450 [APJ92949.1]; RG32_19430 [APJ92945.1]
GT4 (6): RG32_19405 [APJ92940.1]; RG32_19275 [APJ92918.1]; RG32_19270 [APJ92917.1]; RG32_19375 [APJ92934.1]; RG32_03670 [APJ90086.1]; RG32_19335 [APJ92928.1]
GT4+GT4+GT4 (1): RG32_19280 [APJ92919.1]
GT5 (1): RG32_02610 (GlgA) [APJ89884.1]
GT8 (3): RG32_03655 [APJ90083.1]; RG32_03660 [APJ90084.1]; RG32_03645 [APJ90081.1]
GT9 (3): RG32_03625 [APJ90077.1]; RG32_03675 [APJ90087.1]; RG32_03630 [APJ90078.1]
GT19 (1): RG32_09330 (LpxB) [APJ91115.1]
GT20 (1): RG32_18650 [APJ92810.1]
GT26 (1): RG32_04750 [APJ90280.1]
GT28 (1): RG32_08870 (MurG) [APJ91027.1]
GT30 (1): RG32_03680 [APJ90088.1]
GT35 (2): RG32_02540 [APJ89871.1]; RG32_02605 [APJ89883.1]
GT51 (4): RG32_01565 (MtgA) [APJ89689.1]; RG32_21835 [APJ93395.1]; RG32_09170 (MrcB) [APJ91083.1]; RG32_02430 (MrcA) [APJ89850.1]
GT56 (1): RG32_04740 [APJ90278.1]
GT83 (1): RG32_20570 (ArnT) [APJ93158.1]
GT119 (2): RG32_11740 [APJ91553.1]; RG32_08865 [APJ91026.1]
GT120 (1): RG32_04745 [APJ90279.1]
GT121 (1): RG32_03635 [APJ90079.1]
GT131 (1): RG32_19345 [APJ92929.1]
GTnc (1): RG32_19440 [APJ92947.1]
CE8 (1): RG32_12420 [APJ91671.1]
CE9 (2): RG32_01195 [APJ89621.1]; RG32_11930 (NagA) [APJ91585.1]
CE11 (1): RG32_08900 (LpxC) [APJ91033.1]
CEnc (1): RG32_07875 [APJ90843.1]
CBM34+GH13 (1): RG32_10730 [APJ91359.1]
CBM48+GH13 (2): RG32_02625 [APJ89887.1]; RG32_02620 [APJ89886.1]
CBM50 (4): RG32_23120 (NlpD) [APJ93624.1]; RG32_22690 [APJ93548.1]; RG32_23760 [APJ93743.1]; RG32_18460 [APJ92774.1]

The entry described above is Escherichia coli C10.